Target: Rpl7l1
Organism: Mus musculus (translated from human by orthology)
Identifier: Q9D8M4
Protein name: Large ribosomal subunit protein uL30-like 1

Regulation collected from pathway and interaction resources:
- Foxp3 (Forkhead box protein P3) regulates transcription of Rpl7l1 [HTRIdb; PMID 20554955]
- Binding partners, no direction known: Rpl7a [HINT, IntAct; PMID 33961781, 37410842, 37491604, 30021884]